Purine biosynthesis in Massilia antarctica P8398

Genome GCF_015689335.1 (Betaproteobacteria); 16 of 20 orthologous groups present.

- PurF, Glutamine phosphoribosylpyrophosphate amidotransferase (COG0034; EC 2.4.2.14): IV454_RS32010 (WP_054263954.1, 506 aa)
- PurD, Phosphoribosylamine-glycine ligase (COG0151; EC 6.3.4.13): IV454_RS02205 (WP_206090008.1, 422 aa)
- PurN, Folate-dependent phosphoribosylglycinamide formyltransferase (COG0299; EC 2.1.2.2): IV454_RS01380 (WP_206089856.1, 205 aa)
- PurU, Formyltetrahydrofolate hydrolase (COG0788; EC 3.5.1.10): IV454_RS29140 (WP_206089133.1, 289 aa)
- PurL1, Phosphoribosylformylglycinamidine (FGAM) synthase, synthetase domain (COG0046; EC 6.3.5.3): IV454_RS24610 (WP_206088272.1, 1348 aa)
- PurL2, Phosphoribosylformylglycinamidine (FGAM) synthase, glutamine amidotransferase domain (COG0047; EC 6.3.5.3): IV454_RS24610 (WP_206088272.1, 1348 aa)
- PurM, Phosphoribosylaminoimidazole (AIR) synthetase (COG0150; EC 6.3.3.1): IV454_RS04550 (WP_206090503.1, 347 aa)
- PurK, Phosphoribosylaminoimidazole carboxylase (NCAIR synthetase) (COG0026; EC 6.3.4.18): IV454_RS04295 (WP_229522060.1, 391 aa)
- PurE, Phosphoribosylcarboxyaminoimidazole (NCAIR) mutase (COG0041; EC 5.4.99.18): IV454_RS04300 (WP_206092545.1, 166 aa)
- PurC, Phosphoribosylaminoimidazole-succinocarboxamide (SAICAR) synthase (COG0152; EC 6.3.2.6): IV454_RS04305 (WP_054268283.1, 298 aa)
- PurB, Adenylosuccinate lyase (COG0015; EC 4.3.2.2): IV454_RS05515 (WP_206090657.1, 459 aa)
- PurH, Phosphoribosylaminoimidazolecarboxamide formyltransferase (AICAR transformylase) (COG0138; EC 2.1.2.3): IV454_RS13215 (WP_206091818.1, 523 aa)
- PurA, Adenylosuccinate synthase (COG0104; EC 6.3.4.4): IV454_RS23715 (WP_206088124.1, 456 aa), IV454_RS31160 (WP_054263763.1, 437 aa)
- GuaB, IMP dehydrogenase/GMP reductase (COG0516; EC 1.1.1.205): IV454_RS26505 (WP_054262873.1, 487 aa)
- GuaA1, GMP synthase, glutamine amidotransferase domain (COG0518; EC 6.3.5.2): IV454_RS26500 (WP_206088599.1, 536 aa)
- GuaA2, GMP synthase, PP-ATPase domain/subunit (COG0519; EC 6.3.5.2): IV454_RS26500 (WP_206088599.1, 536 aa)
Not found in this genome: PurT (COG0027), PurS (COG1828), PurP (COG1759), PurO (COG3363)
